Protein glycosylation in Nocardioides scoriae

Class: Protein modification. Proteins placed by automatic annotation (unreviewed entries).

Other members. Genes: SAMN04488570_1828 (A0A1H1S0P8)
